Vesicle trafficking > endocytic trafficking > ESCRT-mediated sorting > ESCRT-III complex > component VPS20
Oryza sativa ssp. japonica, MapMan bin assignment (PLAZA 5.0)

Identifier: 22.4.1.3.1
Parent bin: Vesicle trafficking > endocytic trafficking > ESCRT-mediated sorting > ESCRT-III complex

Genes assigned to this bin (1):
- LOC4329866 (vacuolar protein sorting-associated protein 20 homolog 2)
